Phosphatidylglycerol biosynthesis in Halomonas elongata DSM 2581

Class: Phospholipid metabolism. Proteins placed by automatic annotation (unreviewed entries).

Sub-pathway: phosphatidylglycerol from CDP-diacylglycerol
Step 2 of 2: phosphatidylglycerophosphatase (EC 3.1.3.27). Genes: pgpA2 (HELO_1610, E1V7E4), pgpA1 (HELO_3586, E1V7N2)
  a 1,2-diacyl-sn-glycero-3-phospho-(1'-sn-glycero-3'-phosphate) + H2O = a 1,2-diacyl-sn-glycero-3-phospho-(1'-sn-glycerol) + phosphate [RHEA:33751]
